DNA replication in Thermodesulfatator autotrophicus

Class: Genetic information processing. Proteins placed by automatic annotation (unreviewed entries).

Member: ribonucleoside-diphosphate reductase (EC 1.17.4.1). Genes: TH606_01645 (A0A177E945)
  a 2'-deoxyribonucleoside 5'-diphosphate + [thioredoxin]-disulfide + H2O = a ribonucleoside 5'-diphosphate + [thioredoxin]-dithiol [RHEA:23252]
